# Glyoxylate and dicarboxylate metabolism - Georgenia wutianyii
KEGG pathway gez00630
Organism: Georgenia wutianyii (Prokaryotes > Bacteria > Actinomycetota > Georgenia)
Projected from a reference pathway through KEGG orthologs, so not all of it need apply to this organism.
Class: Metabolism > Carbohydrate metabolism

Glyoxylate cycle (module M00012, partly present)
1. Acetyl-CoA + Oxaloacetate <=> Citrate. Citrate + CoA <=> Acetyl-CoA + H2O + Oxaloacetate (R00351, EC 2.3.3.1, 2.3.3.5). Catalysed by citrate synthase: FE251_02715, FE251_01760; 2-methylcitrate synthase: FE251_14005.
2. Citrate <=> cis-Aconitate. Citrate <=> cis-Aconitate + H2O (R01325, EC 4.2.1.3). Catalysed by aconitate hydratase: FE251_08630.
3. cis-Aconitate <=> Isocitrate. Isocitrate <=> cis-Aconitate + H2O (R01900, EC 4.2.1.3). Catalysed by aconitate hydratase: FE251_08630.
4. Isocitrate => Glyoxylate. Reaction R00479. No gene is listed for this step.
5. Acetyl-CoA + Glyoxylate => (S)-Malate. Reaction R00472 or R00473 then R10612. No gene is listed for this step.
6. (S)-Malate <=> Oxaloacetate. (S)-Malate + NAD+ <=> Oxaloacetate + NADH + H+ (R00342, EC 1.1.1.37). Catalysed by malate dehydrogenase: FE251_12650.

Further reactions
- Acetyl-CoA => Acetoacetyl-CoA. 2 Acetyl-CoA <=> CoA + Acetoacetyl-CoA (R00238, EC 2.3.1.9). Catalysed by acetyl-CoA C-acetyltransferase: FE251_14320.
- Propanoyl-CoA => (S)-Methylmalonyl-CoA. ATP + Propanoyl-CoA + HCO3- <=> ADP + Orthophosphate + (S)-Methylmalonyl-CoA (R01859, EC 6.4.1.3). Catalysed by acetyl-CoA/propionyl-CoA/long-chain acyl-CoA carboxylase, biotin carboxylase, biotin carboxyl carrier protein: FE251_02735; propionyl-CoA/long-chain acyl-CoA carboxylase carboxyl transferase subunit: FE251_02775.
- 2-Phosphoglycolate => Glycolate. 2-Phosphoglycolate + H2O <=> Glycolate + Orthophosphate (R01334, EC 3.1.3.18). Catalysed by phosphoglycolate phosphatase: FE251_03725, FE251_09890.
- Hydrogen peroxide => Oxygen. 2 Hydrogen peroxide <=> Oxygen + 2 H2O (R00009, EC 1.11.1.6). Catalysed by catalase: FE251_13860, FE251_06420.
- Glycine => L-Serine. 5,10-Methylenetetrahydrofolate + Glycine + H2O <=> Tetrahydrofolate + L-Serine (R00945, EC 2.1.2.1). Catalysed by glycine hydroxymethyltransferase: FE251_12625.
- Glycine => Ammonia. Glycine + Tetrahydrofolate + NAD+ <=> 5,10-Methylenetetrahydrofolate + Ammonia + CO2 + NADH + H+ (R01221, EC 1.4.1.27). Catalysed by glycine cleavage system P protein (glycine dehydrogenase): gcvP (FE251_09885); dihydrolipoyl dehydrogenase: lpdA (FE251_08985); glycine cleavage system T protein (aminomethyltransferase): gcvT (FE251_09880); glycine cleavage system H protein: gcvH (FE251_09875).
- Formate <=> CO2. Formate + NAD+ <=> H+ + CO2 + NADH (R00519, EC 1.17.1.9). Catalysed by formate dehydrogenase major subunit: FE251_13585, FE251_13590; formate dehydrogenase iron-sulfur subunit: FE251_13580.
- 2-Oxoglutarate + Glyoxylate => 2-Hydroxy-3-oxoadipate. 2-Hydroxy-3-oxoadipate + CO2 <=> 2-Oxoglutarate + Glyoxylate (R00474, EC 2.2.1.5). Catalysed by multifunctional 2-oxoglutarate metabolism enzyme: FE251_12330.
- L-Glutamate => L-Glutamine. ATP + L-Glutamate + Ammonia <=> ADP + Orthophosphate + L-Glutamine (R00253, EC 6.3.1.2). Catalysed by glutamine synthetase: glnA (FE251_09010), glnA (FE251_09035).
- D-Glycerate => 2-Phospho-D-glycerate. D-Glycerate + ATP <=> 2-Phospho-D-glycerate + ADP (R08572, EC 2.7.1.165). Catalysed by glycerate 2-kinase: FE251_11405, FE251_08940.
- Acetate => Acetyl-CoA. ATP + Acetate + CoA <=> AMP + Diphosphate + Acetyl-CoA (R00235, EC 6.2.1.1). Catalysed by acetyl-CoA synthetase: acs (FE251_00965).
- 4-Hydroxy-2-oxoglutarate <=> Pyruvate + Glyoxylate (R00470, EC 4.1.3.42). Catalysed by 2-dehydro-3-deoxyphosphogluconate aldolase / (4S)-4-hydroxy-2-oxoglutarate aldolase: eda (FE251_00395).
- N-Formylderivatives => Formate. Formamide + H2O <=> Formate + Ammonia (R00524, EC 3.5.1.49). Catalysed by formamidase: FE251_08505.
- N-Formylderivatives => Formate. 10-Formyltetrahydrofolate + H2O <=> Formate + Tetrahydrofolate (R00944, EC 3.5.1.10). Catalysed by formyltetrahydrofolate deformylase: purU (FE251_12635).

Compounds on the reference map, across all species
Oxygen; CO2; Ammonia; Pyruvate; Acetyl-CoA; L-Glutamate; 2-Oxoglutarate; Hydrogen peroxide; Acetate; Oxaloacetate; Glycine; Succinate; Glyoxylate; Formate; L-Glutamine; L-Serine; Succinyl-CoA; Propanoyl-CoA; Glycerone phosphate; Butanoyl-CoA; (S)-Malate; Citrate; Glycolate; Hydroxypyruvate; 3-Phospho-D-glycerate; Oxalate; D-Glycerate; Glycolaldehyde; Isocitrate; Oxalyl-CoA; Acetoacetyl-CoA; cis-Aconitate; meso-Tartaric acid; 2-Phospho-D-glycerate; (S)-Methylmalonyl-CoA; Formyl-CoA; Crotonoyl-CoA; Pentanoyl-CoA; (R,R)-Tartaric acid; Dihydroxyfumarate; 2-Phosphoglycolate; 4-Hydroxy-2-oxoglutarate; 2-Hydroxy-3-oxopropanoate; D-Ribulose 1,5-bisphosphate; (R)-Methylmalonyl-CoA; Ethylene glycol; Mesaconate; 3-Ethylmalate; 3-Oxalomalate; 3-Propylmalate; Formyl phosphate; 2-Hydroxy-3-oxoadipate; 2-Hydroxy-3-oxosuccinate; trans-2,3-Epoxysuccinate; (R)-3-Hydroxybutanoyl-CoA; L-threo-3-Methylaspartate; L-Malyl-CoA; L-erythro-3-Methylmalyl-CoA; 2-Methylfumaryl-CoA; N-Formylderivatives; (2S)-Ethylmalonyl-CoA; (2S)-Methylsuccinyl-CoA; (2R)-Ethylmalonyl-CoA; D-Ribulose 1-phosphate

Modules complete in this genome
- Glycine cleavage system (M00621)

Related pathways
- Glycolysis / Gluconeogenesis; Citrate cycle (TCA cycle); Pentose phosphate pathway; Ascorbate and aldarate metabolism; Fatty acid degradation; Purine metabolism; Alanine, aspartate and glutamate metabolism; Glycine, serine and threonine metabolism; Pyruvate metabolism; Carbon fixation by Calvin cycle; Vitamin B6 metabolism; Nitrogen metabolism
